A KEGG organism pathway
Organism: Melaminivora jejuensis (Prokaryotes > Bacteria > Betaproteobacteria > Melaminivora)
Derived from the reference map by orthology, which does not show that the pathway is active here.

[Reactions]
- D-Glucose 1-phosphate => UDP-glucose. UTP + D-Glucose 1-phosphate <=> Diphosphate + UDP-glucose (R00289, EC 2.7.7.9). Catalysed by UTP--glucose-1-phosphate uridylyltransferase: galU (LVC68_12525).
- D-Ribulose 5-phosphate <=> D-Xylulose 5-phosphate (R01529, EC 5.1.3.1). Catalysed by ribulose-phosphate 3-epimerase: rpe (LVC68_01715).

The pathway described above: Pentose and glucuronate interconversions - Melaminivora jejuensis
KEGG pathway mje00040
Class: Metabolism > Carbohydrate metabolism
